Molybdopterin biosynthesis in Mycobacterium bourgelatii

Class: Cofactor biosynthesis. Proteins placed by automatic annotation (unreviewed entries).

Member: molybdopterin molybdotransferase (EC 2.10.1.1). Genes: moeA2 (MBOU_03110, A0A7I9YI26), moeA1 (MBOU_46290, A0A7I9YVI8)
  adenylyl-molybdopterin + molybdate = Mo-molybdopterin + AMP + H(+) [RHEA:35047]
Member: GTP 3',8-cyclase (EC 4.1.99.22). Genes: moaA2 (MBOU_47750, A0A7I9YW13)
  GTP + AH2 + S-adenosyl-L-methionine = (8S)-3',8-cyclo-7,8-dihydroguanosine 5'-triphosphate + 5'-deoxyadenosine + L-methionine + A + H(+) [RHEA:49576]
Member: cyclic pyranopterin monophosphate synthase (EC 4.6.1.17). Genes: moaC2 (MBOU_47800, A0A7I9YVU7)
  (8S)-3',8-cyclo-7,8-dihydroguanosine 5'-triphosphate = cyclic pyranopterin phosphate + diphosphate [RHEA:49580]
Other members. Genes: moaD2 (MBOU_47760, A0A7I9YVK5)
